Organism: Puniceicoccus CR14, genome GCF_033100135.1 (Verrucomicrobiota); 9 of 12 orthologous groups of one pathway present.

- MenF, Isochorismate synthase (COG1169; EC 5.4.4.2): RZN69_RS15940 (WP_317832225.1, 471 aa)
  chorismate = isochorismate
- MenD, 2-succinyl-5-enolpyruvyl-6-hydroxy-3-cyclohexene-1-carboxylate synthase (COG1165; EC 2.2.1.9): RZN69_RS15935 (WP_317832224.1, 566 aa)
  isochorismate + 2-oxoglutarate + H(+) = 5-enolpyruvoyl-6-hydroxy-2-succinyl-cyclohex-3-ene-1-carboxylate + CO2
- MenH, 2-succinyl-6-hydroxy-2,4-cyclohexadiene-1-carboxylate synthase (COG0596; EC 4.2.99.20): RZN69_RS07070 (WP_317835380.1, 263 aa), RZN69_RS09150 (WP_317835799.1, 286 aa), RZN69_RS09610 (WP_317835893.1, 283 aa), RZN69_RS13255 (WP_317831533.1, 290 aa), RZN69_RS16230 (WP_317832304.1, 237 aa), RZN69_RS16605 (WP_317832394.1, 299 aa), RZN69_RS18230 (WP_317832661.1, 862 aa), RZN69_RS20390 (WP_317833289.1, 315 aa), RZN69_RS22145 (WP_317833793.1, 236 aa)
  5-enolpyruvoyl-6-hydroxy-2-succinyl-cyclohex-3-ene-1-carboxylate = (1R,6R)-6-hydroxy-2-succinyl-cyclohexa-2,4-diene-1-carboxylate + pyruvate
- MenE/FadK, O-succinylbenzoic acid-CoA ligase (COG0318; EC 6.2.1.26): RZN69_RS02015 (WP_317834330.1, 758 aa), RZN69_RS03590 (WP_317834643.1, 431 aa), RZN69_RS04465 (WP_317834851.1, 442 aa), RZN69_RS05400 (WP_317835039.1, 511 aa), RZN69_RS06260 (WP_317835214.1, 510 aa), RZN69_RS07515 (WP_317835471.1, 457 aa), RZN69_RS11935 (WP_317831179.1, 539 aa), RZN69_RS17055 (WP_317832521.1, 517 aa)
  2-succinylbenzoate + ATP + CoA = 2-succinylbenzoyl-CoA + AMP + diphosphate
- MenB, 1,4-dihydroxy-2-naphthoyl-CoA synthase (COG0447; EC 4.1.3.36): RZN69_RS15930 (WP_317832223.1, 280 aa)
  2-succinylbenzoyl-CoA + H(+) = 1,4-dihydroxy-2-naphthoyl-CoA + H2O
- FadM, 1,4-dihydroxy-2-naphthoyl-CoA hydrolase (COG0824; EC 3.1.2.28): RZN69_RS00020 (WP_317833936.1, 151 aa), RZN69_RS04710 (WP_317834899.1, 132 aa), RZN69_RS11895 (WP_317831167.1, 131 aa), RZN69_RS11945 (WP_317831182.1, 140 aa)
  1,4-dihydroxy-2-naphthoyl-CoA + H2O = 1,4-dihydroxy-2-naphthoate + CoA + H(+)
- MenA, 1,4-dihydroxy-2-naphthoate polyprenyltransferase (COG1575; EC 2.5.1.74): RZN69_RS08995 (WP_317835767.1, 294 aa)
  an all-trans-polyprenyl diphosphate + 1,4-dihydroxy-2-naphthoate + H(+) = a 2-demethylmenaquinol + CO2 + diphosphate
- Add, 6-amino-6-deoxyfutalosine deaminase (COG1816; EC 3.5.4.40): RZN69_RS01935 (WP_317834315.1, 332 aa), RZN69_RS14820 (WP_317831941.1, 330 aa)
  6-amino-6-deoxyfutalosine + H2O + H(+) = futalosine + NH4(+)
- MtnN, Futalosine hydrolase (COG0775; EC 3.2.2.26): RZN69_RS09535 (WP_317835880.1, 216 aa), RZN69_RS16750 (WP_317832438.1, 323 aa)
  futalosine + H2O = dehypoxanthine futalosine + hypoxanthine
Not found in this genome: MenC (COG1441), MqnA (COG1427), MqnD (COG2107)

Pathway or system: Menaquinone biosynthesis.
